Organism: Mus musculus
Source: Rat Genome Database disease ontology annotations
Evidence codes: ISO sequence orthology

Genes annotated directly (1):
- Atp1a2 (ATPase, Na+/K+ transporting, alpha 2 polypeptide): ISO from OMIM; ISO from ClinVar PMID:11439943

Disease: developmental and epileptic encephalopathy 98
A developmental and epileptic encephalopathy characterized by onset of seizures in the first decade associated with variable global developmental delay that has material basis in heterozygous mutation in the ATP1A2 gene on chromosome 1q23.
Identifier: DOID:0070384
Synonyms: DEE98; early infantile epileptic encephalopathy 98
Parent terms: is a autosomal dominant disease; is a developmental and epileptic encephalopathy
